Tetrahydrofolate interconversion in Ornithinimicrobium pratense

Class: One-carbon metabolism. Proteins placed by automatic annotation (unreviewed entries).

Member: glycine hydroxymethyltransferase (EC 2.1.2.1). Genes: glyA (FY030_02990, A0A5J6V296)
  (6R)-5,10-methylene-5,6,7,8-tetrahydrofolate + glycine + H2O = (6S)-5,6,7,8-tetrahydrofolate + L-serine [RHEA:15481]
Member: methylenetetrahydrofolate reductase (NADH) (EC 1.5.1.54); methylenetetrahydrofolate reductase [NAD(P)H] (EC 1.5.1.20). Genes: FY030_03455 (A0A5J6V9E3)
  (6S)-5-methyl-5,6,7,8-tetrahydrofolate + NAD(+) = (6R)-5,10-methylene-5,6,7,8-tetrahydrofolate + NADH + H(+) [RHEA:19821]
Member: formate--tetrahydrofolate ligase (EC 6.3.4.3). Genes: fhs (FY030_12645, A0A5J6VAN0)
  (6S)-5,6,7,8-tetrahydrofolate + formate + ATP = (6R)-10-formyltetrahydrofolate + ADP + phosphate [RHEA:20221]
Member: methylenetetrahydrofolate dehydrogenase (NADP(+)) (EC 1.5.1.5); methenyltetrahydrofolate cyclohydrolase (EC 3.5.4.9). Genes: folD (FY030_10795, A0A5J6V689)
  (6R)-5,10-methylene-5,6,7,8-tetrahydrofolate + NADP(+) = (6R)-5,10-methenyltetrahydrofolate + NADPH [RHEA:22812]
  (6R)-5,10-methenyltetrahydrofolate + H2O = (6R)-10-formyltetrahydrofolate + H(+) [RHEA:23700]
Other members. Genes: FY030_13365 (A0A5J6V6C1)
